Myo-inositol degradation into acetyl-CoA in Cytobacillus oceanisediminis

Class: Polyol metabolism. Proteins placed by automatic annotation (unreviewed entries).

Sub-pathway: acetyl-CoA from myo-inositol
Step 2 of 7: myo-inosose-2 dehydratase (EC 4.2.1.44). Genes: iolE (IQ19_05485, A0A562J4F0)
  scyllo-inosose = 3D-3,5/4-trihydroxycyclohexane-1,2-dione + H2O [RHEA:14065]
Step 3 of 7: 3D-(3,5/4)-trihydroxycyclohexane-1,2-dione acylhydrolase (decyclizing) (EC 3.7.1.22). Genes: iolD (IQ19_05486, A0A562J489)
  3D-3,5/4-trihydroxycyclohexane-1,2-dione + H2O = 5-deoxy-D-glucuronate + H(+) [RHEA:25836]
Step 5 of 7: 5-dehydro-2-deoxygluconokinase (EC 2.7.1.92). Genes: iolC (IQ19_05488, A0A562J4B7)
  5-dehydro-2-deoxy-D-gluconate + ATP = 6-phospho-5-dehydro-2-deoxy-D-gluconate + ADP + H(+) [RHEA:13497]
Step 7 of 7: methylmalonate-semialdehyde dehydrogenase (CoA acylating) (EC 1.2.1.27). Genes: iolA (IQ19_05487, A0A562J480), iolA (IQ19_00920, A0A562K2M9)
  2-methyl-3-oxopropanoate + NAD(+) + CoA + H2O = propanoyl-CoA + hydrogencarbonate + NADH + H(+) [RHEA:20804]
  3-oxopropanoate + NAD(+) + CoA + H2O = hydrogencarbonate + acetyl-CoA + NADH + H(+) [RHEA:76615]
